GMP biosynthesis via salvage pathway in Mesorhizobium plurifarium

Class: Purine metabolism. Proteins placed by automatic annotation (unreviewed entries).

Sub-pathway: GMP from guanine
Step 1 of 1: hypoxanthine phosphoribosyltransferase (EC 2.4.2.8); xanthine phosphoribosyltransferase (EC 2.4.2.22). Genes: gpt (MPL3356_240147, A0A090GDP2)
  IMP + diphosphate = hypoxanthine + 5-phospho-alpha-D-ribose 1-diphosphate [RHEA:17973]
  GMP + diphosphate = guanine + 5-phospho-alpha-D-ribose 1-diphosphate [RHEA:25424]
  XMP + diphosphate = xanthine + 5-phospho-alpha-D-ribose 1-diphosphate [RHEA:10800]
